MapMan bin: Protein biosynthesis > ribosome biogenesis > large ribosomal subunit (LSU) > LSU proteome > component RPL13a
Species: Amborella trichopoda
Database: MapMan bin assignment (PLAZA 5.0)
Identifier: 17.1.2.1.14
Parent bin: Protein biosynthesis > ribosome biogenesis > large ribosomal subunit (LSU) > LSU proteome

Genes assigned to this bin (2):
- ATR0807G183
- ATR1145G102
